Platelet degranulation

Organism: Schizosaccharomyces pombe
Source: Reactome R-SPO-114608; GO: platelet degranulation (GO:0002576)

Inferred computationally, by protein orthology, from the curated human pathway; names of forms and residue numbers follow that pathway's proteins.

PMID: 23805129, 14630798

Part of: Response to elevated platelet cytosolic Ca2+

Steps (the source gives no order):

1. ABCC4 accumulation of dense granule contents
ADP [cytosol] + H2O [cytosol] + ATP [cytosol] => H+ [cytosol] + Pi [cytosol] + ADP [platelet dense granule lumen]
Catalysed by: Homologues of ABCC4 [platelet dense granule membrane], ABC-type transporter activity
Where:
  Homologues of ABCC4 = any of ABCC4 (abc1), ABCC4 (abc4)
PMID: 18353444, 15297306

2. Exocytosis of platelet alpha granule contents
Platelet alpha granule contents [platelet alpha granule lumen] => Platelet alpha granule contents [extracellular region]
Where:
  Platelet alpha granule contents = any of ain1(1-892), OLA1 (SPAC27E2.03c), nse3(2-606), vti1(2-232)
PMID: 5789664, 1737102, 3965505, 7306699, 47244, 2110384, 8467233, 501196, 6338048, 6459901, 287022, 5084810, 6457647, 6946465, 444675, 6603475, 17962514, 6414553, 59727, 2752154, 14630798, 23640497, 9684805, 2531289, 8514871, 3457014, 15790929

3. Surface deployment of platelet alpha granule membrane components
TMX3 (SPBC3D6.13c) [platelet alpha granule membrane] => TMX3 (SPBC3D6.13c) [plasma membrane]
PMID: 8467233

4. Exocytosis of platelet dense granule content
Platelet dense granule content [platelet dense granule lumen] => Platelet dense granule content [extracellular region]
Where:
  Platelet dense granule content = any of ADP, ATP, Ca2+, GDP, GTP, Mg2+, Pi, PPi, 5HT, cdc37, polyP
  5HT = serotonin(1+)
  polyP = polyphosphate
PMID: 4809565, 1435334, 19073150, 4426930, 4132863

5. Release of platelet cytosolic components
Platelet releasate cytosolic proteins [cytosol] => Platelet releasate cytosolic proteins [extracellular region]
Where:
  Platelet releasate cytosolic proteins = any of WDR1 (SPAC9G1.05), SOD1, nto1(1-1205), Homologues of ACTB, oga1, sec1(1-593)
  Homologues of ACTB = any of act1(1-375), arp9(1-375)
PMID: 14630798

Participating genes (15): SPAC27E2.03c, SPAC9G1.05, SPBC3D6.13c, abc1, abc4, act1, ain1, arp9, cdc37, nse3, nto1, oga1, sec1, sod1, vti1